Chlorophyll biosynthesis in Novosphingobium taihuense

Class: Porphyrin-containing compound metabolism. Proteins placed by automatic annotation (unreviewed entries).

Member: magnesium-protoporphyrin IX monomethyl ester (oxidative) cyclase (EC 1.14.13.81). Genes: acsF (GGR37_000528, A0A7W7A9R1)
  Mg-protoporphyrin IX 13-monomethyl ester + 3 NADPH + 3 O2 + 2 H(+) = 3,8-divinyl protochlorophyllide a + 3 NADP(+) + 5 H2O [RHEA:33235]
Member: 3,8-divinyl protochlorophyllide a 8-vinyl-reductase (NADPH) (EC 1.3.1.75). Genes: GGR37_001614 (A0A7W7EVL2)
  protochlorophyllide a + NADP(+) = 3,8-divinyl protochlorophyllide a + NADPH + H(+) [RHEA:48884]
